ANG: predicted functional interactions
Reactome functional interaction network. Organism: Homo sapiens.

ANG has a predicted functional interaction (classifier score) with RNASE4 (0.89).